Pyridoxal 5'-phosphate salvage in Streptomyces hainanensis

Class: Cofactor metabolism. Proteins placed by automatic annotation (unreviewed entries).

Sub-pathway: pyridoxal 5'-phosphate from pyridoxine 5'-phosphate
Step 1 of 1: pyridoxal 5'-phosphate synthase (EC 1.4.3.5). Genes: pdxH (E1283_25255, A0A4R4T6J1)
  pyridoxine 5'-phosphate + O2 = pyridoxal 5'-phosphate + H2O2 [RHEA:15149]
  pyridoxamine 5'-phosphate + O2 + H2O = pyridoxal 5'-phosphate + H2O2 + NH4(+) [RHEA:15817]
